A KEGG organism pathway
Organism: Thioclava electrotropha (Prokaryotes > Bacteria > Alphaproteobacteria > Thioclava)
Projected from a reference pathway through KEGG orthologs, so not all of it need apply to this organism.

[Reactions]
Malonyl-CoA + Acyl-carrier protein => Malonyl-[acyl-carrier protein]. Malonyl-CoA + Acyl-carrier protein <=> CoA + Malonyl-[acyl-carrier protein] (R01626, EC 2.3.1.39). Catalysed by [acyl-carrier-protein] S-malonyltransferase: fabD (AKL02_011705).
Apo-[acyl-carrier protein] => Acyl-carrier protein. CoA + Apo-[acyl-carrier protein] <=> Adenosine 3',5'-bisphosphate + Acyl-carrier protein (R01625, EC 2.7.8.7). Catalysed by holo-[acyl-carrier protein] synthase: AKL02_018845.

[Other genes on the map]
AKL02_004570: acyl carrier protein [K02078]
AKL02_008085: acyl carrier protein [K02078]
AKL02_011695: acyl carrier protein [K02078]

The pathway described above: Mycolic acid biosynthesis - Thioclava electrotropha
KEGG pathway tec00074
Class: Metabolism > Lipid metabolism
